Amino sugar and nucleotide sugar metabolism - Halichoeres trimaculatus (threespot wrasse)
KEGG pathway htc00520
Organism: Halichoeres trimaculatus (threespot wrasse) (Eukaryotes > Animals > Fishes > other Teleostei)
Genes are placed on KEGG's reference pathway by orthology. The organism may not use every step.
Only part of this genome's gene assignments is listed here.
Class: Metabolism > Glycan biosynthesis and metabolism

UDP-GlcNAc biosynthesis, eukaryotes, Fru-6P => UDP-GlcNAc (module M00892, complete in this genome)
1) D-Fructose 6-phosphate => D-Glucosamine 6-phosphate. L-Glutamine + D-Fructose 6-phosphate <=> L-Glutamate + D-Glucosamine 6-phosphate (R00768, EC 2.6.1.16). Catalysed by glutamine---fructose-6-phosphate transaminase (isomerizing): 141790472, gfpt2 (141793413).
2) D-Glucosamine 6-phosphate => N-Acetyl-D-glucosamine 6-phosphate. Acetyl-CoA + D-Glucosamine 6-phosphate <=> CoA + N-Acetyl-D-glucosamine 6-phosphate (R02058, EC 2.3.1.4). Catalysed by glucosamine-phosphate N-acetyltransferase: gnpnat1 (141787921).
3) N-Acetyl-D-glucosamine 6-phosphate <=> N-Acetyl-alpha-D-glucosamine 1-phosphate (R08193, EC 5.4.2.3). Catalysed by phosphoacetylglucosamine mutase: pgm3 (141802352).
4) N-Acetyl-alpha-D-glucosamine 1-phosphate => UDP-N-acetyl-alpha-D-glucosamine. UTP + N-Acetyl-alpha-D-glucosamine 1-phosphate <=> Diphosphate + UDP-N-acetyl-alpha-D-glucosamine (R00416, EC 2.7.7.23). Catalysed by UDP-N-acetylglucosamine/UDP-N-acetylgalactosamine diphosphorylase: uap1 (141789690), uap1l1 (141805410).

UDP-Glc biosynthesis, Glc => UDP-Glc (module M00549, complete in this genome)
1) alpha-D-Glucose => alpha-D-Glucose 6-phosphate. ATP + alpha-D-Glucose <=> ADP + alpha-D-Glucose 6-phosphate (R01786, EC 2.7.1.2). Catalysed by glucokinase: gck (141790498).
2) alpha-D-Glucose 6-phosphate <=> D-Glucose 1-phosphate. D-Glucose 1-phosphate <=> alpha-D-Glucose 6-phosphate (R00959, EC 5.4.2.2). Catalysed by phosphoglucomutase: pgm1 (141789286), 141804482; phosphoglucomutase / phosphopentomutase: pgm2 (141799850).
3) D-Glucose 1-phosphate <=> UDP-glucose. UTP + D-Glucose 1-phosphate <=> Diphosphate + UDP-glucose (R00289, EC 2.7.7.9). Catalysed by UTP--glucose-1-phosphate uridylyltransferase: ugp2b (141795519), 141809262.

GDP-Man biosynthesis, Fru-6P => GDP-Man (module M01000, complete in this genome)
1) D-Fructose 6-phosphate <=> D-Mannose 6-phosphate. D-Mannose 6-phosphate <=> D-Fructose 6-phosphate (R00772, EC 5.3.1.8). Catalysed by mannose-6-phosphate isomerase: mpi (141796301).
2) D-Mannose 6-phosphate <=> D-Mannose 1-phosphate (R01818, EC 5.4.2.8). Catalysed by phosphomannomutase: pmm2 (141801576), pmm1 (141809320).
3) D-Mannose 1-phosphate <=> GDP-mannose. GTP + D-Mannose 1-phosphate <=> Diphosphate + GDP-mannose (R00885, EC 2.7.7.13). Catalysed by mannose-1-phosphate guanylyltransferase: 141808045, gmppb (141809547).

UDP-Xyl/L-Ara biosynthesis, UDP-Glc => UDP-Xyl => UDP-L-Ala (module M00997, partly present)
1) UDP-glucose => UDP-glucuronate. UDP-glucose + H2O + 2 NAD+ <=> UDP-glucuronate + 2 NADH + 2 H+ (R00286, EC 1.1.1.22). Catalysed by UDPglucose 6-dehydrogenase: ugdh (141804090).
2) UDP-glucuronate => UDP-D-xylose. UDP-glucuronate <=> UDP-D-xylose + CO2 (R01384, EC 4.1.1.35). Catalysed by UDP-glucuronate decarboxylase: uxs1 (141808304).
3) UDP-D-xylose <=> UDP-L-arabinose. Reaction R01473.

Further reactions
- N-Acetyl-alpha-D-galactosamine 1-phosphate <=> UDP-N-acetyl-D-galactosamine. UTP + N-Acetyl-alpha-D-galactosamine 1-phosphate <=> Diphosphate + UDP-N-acetyl-D-galactosamine (R10183, EC 2.7.7.83). Catalysed by UDP-N-acetylglucosamine/UDP-N-acetylgalactosamine diphosphorylase: uap1, uap1l1.
- N-Acetyl-D-glucosamine => N-Acetyl-D-glucosamine 6-phosphate. ATP + N-Acetyl-D-glucosamine <=> ADP + N-Acetyl-D-glucosamine 6-phosphate (R01201, EC 2.7.1.59). Catalysed by N-acetylglucosamine kinase: nagk (141784221).
- alpha-D-Galactose => alpha-D-Galactose 1-phosphate. ATP + alpha-D-Galactose <=> ADP + alpha-D-Galactose 1-phosphate (R01092, EC 2.7.1.6). Catalysed by galactokinase: galk1 (141785575).
- UDP-glucose <=> UDP-alpha-D-galactose (R00291, EC 5.1.3.2). Catalysed by UDP-glucose 4-epimerase: gale (141806622).
- L-Fucose 1-phosphate <=> GDP-L-fucose. GTP + L-Fucose 1-phosphate <=> Diphosphate + GDP-L-fucose (R01951, EC 2.7.7.30). Catalysed by fucose-1-phosphate guanylyltransferase: fpgt (141789558).
- D-Glucuronate => D-Glucuronate 1-phosphate. ATP + D-Glucuronate <=> ADP + D-Glucuronate 1-phosphate (R01476, EC 2.7.1.43). Catalysed by glucuronokinase: gkup (141797683).
- UDP-N-acetyl-alpha-D-glucosamine => Chitin. UDP-N-acetyl-alpha-D-glucosamine + Chitin <=> UDP + Chitin (R02335, EC 2.4.1.16). Catalysed by chitin synthase: chs1 (141787852), 141803293, 141803294.
- Chitin => N-Acetyl-D-glucosamine. Chitin + H2O <=> N-Acetyl-D-glucosamine + Chitin (R01206, EC 3.2.1.14). Catalysed by chitinase: chia.1 (141793572), 141799931.
- N-Acetyl-D-glucosamine <=> N-Acetyl-D-mannosamine (R01207, EC 5.1.3.8). Catalysed by N-acylglucosamine 2-epimerase: renbp (141799759).
- N-Acetyl-D-mannosamine => N-Acetyl-D-mannosamine 6-phosphate. ATP + N-Acetyl-D-mannosamine <=> ADP + N-Acetyl-D-mannosamine 6-phosphate (R02705, EC 2.7.1.60). Catalysed by bifunctional UDP-N-acetylglucosamine 2-epimerase / N-acetylmannosamine kinase: gne (141785182), 141787146.
- N-Acetyl-D-glucosamine 6-phosphate => D-Glucosamine 6-phosphate. N-Acetyl-D-glucosamine 6-phosphate + H2O <=> D-Glucosamine 6-phosphate + Acetate (R02059, EC 3.5.1.25). Catalysed by N-acetylglucosamine-6-phosphate deacetylase: amdhd2 (141809599).
- Chitin => Chitobiose. Chitin + H2O <=> Chitobiose + Chitin (R02334, EC 3.2.1.14). Catalysed by chitinase: chia.1, 141799931.
- Chitobiose => N-Acetyl-D-glucosamine. Chitobiose + H2O <=> 2 N-Acetyl-D-glucosamine (R00022, EC 3.2.1.52). Catalysed by hexosaminidase: hexa (141797106), hexb (141805216).
- alpha-D-Glucose 6-phosphate <=> beta-D-Fructose 6-phosphate (R02740, EC 5.3.1.9). Catalysed by glucose-6-phosphate isomerase: gpib (141787773), gpia (141796690).
- alpha-D-Glucose 6-phosphate <=> D-Fructose 6-phosphate (R13199, EC 5.3.1.9). Catalysed by glucose-6-phosphate isomerase: gpib, gpia.
- N-Acetyl-D-galactosamine => N-Acetyl-alpha-D-galactosamine 1-phosphate. N-Acetyl-D-galactosamine + ATP <=> N-Acetyl-alpha-D-galactosamine 1-phosphate + ADP (R08967, EC 2.7.1.157). Catalysed by N-acetylgalactosamine kinase: galk2 (141795953).

Modules complete in this genome
- UDP-Glc biosynthesis, Glc => UDP-Glc (M00549)
- UDP-Gal biosynthesis, Gal => UDP-Gal (M00554)
- UDP-GlcNAc biosynthesis, eukaryotes, Fru-6P => UDP-GlcNAc (M00892)
- UDP-GlcNAc biosynthesis, GlcNAc => UDP-GlcNAc (M01003)
- GDP-Man biosynthesis, Man => GDP-Man (M01015)
- GDP-Man biosynthesis, Fru-6P => GDP-Man (M01000)
